1-deoxy-D-xylulose 5-phosphate biosynthesis in Azomonas macrocytogenes

Class: Metabolic intermediate biosynthesis. Proteins placed by automatic annotation (unreviewed entries).

Other members. Genes: FHR87_001083 (A0A839T241)
